# Riboflavin metabolism - Nomascus leucogenys (northern white-cheeked gibbon)
KEGG pathway nle00740
Organism: Nomascus leucogenys (northern white-cheeked gibbon) (Eukaryotes > Animals > Mammals > Primates)
Derived from the reference map by orthology, which does not show that the pathway is active here.
Class: Metabolism > Metabolism of cofactors and vitamins

[Reactions]
Riboflavin => FMN. ATP + Riboflavin <=> ADP + FMN (R00549, EC 2.7.1.26). Catalysed by riboflavin kinase: RFK (100590418).
FMN => FAD. ATP + FMN <=> Diphosphate + FAD (R00161, EC 2.7.7.2). Catalysed by FAD synthetase: FLAD1 (100580226).
FMN => Riboflavin. FMN + H2O <=> Riboflavin + Orthophosphate (R00548, EC 3.1.3.2). Catalysed by tartrate-resistant acid phosphatase type 5: ACP5 (100604504); low molecular weight phosphotyrosine protein phosphatase: 100588332, ACP1 (100602810); lysosomal acid phosphatase: ACP2 (100607565).
Riboflavin => Reduced riboflavin. Reduced riboflavin + NADP+ <=> Riboflavin + NADPH + H+ (R05707, EC 1.5.1.30). Catalysed by biliverdin reductase / flavin reductase: BLVRB (100587172).
FAD => FMN. FAD + H2O <=> AMP + FMN (R00160, EC 3.6.1.9). Catalysed by ectonucleotide pyrophosphatase/phosphodiesterase family member 1/3: ENPP1 (100584975), ENPP3 (100603928).
FAD => FADH2. FAD + NADPH + H+ <=> FADH2 + NADP+ (R09520, EC 1.5.1.30). Catalysed by biliverdin reductase / flavin reductase: BLVRB.
